Oxidative phosphorylation in Cottoperca gobio

Class: Energy metabolism. Proteins placed by automatic annotation (unreviewed entries).

Other members. Genes: LOC115004834 (A0A6J2PAQ3), LOC115009131 (A0A6J2PRH1), cox6c (A0A6J2PRT5), cox4i2 (A0A6J2Q4Q5), cox6a1 (A0A6J2Q8U9), cox6a2 (A0A6J2Q949), cox7c (A0A6J2QF24), cox7b (A0A6J2R023), cox8a (A0A6J2S230), cox4i1 (A0A6J2S6P3)
